Gut microbiome atlas model msp_0705: Phenylalanine, tyrosine and tryptophan biosynthesis
Organism: unclassified Lachnoclostridium (metagenomic species pangenome msp_0705)
17 reactions.
The model file names no subsystems; reactions are grouped by the subsystem or pathway that their identifiers have in BiGG, VMH, KEGG or MetaCyc, so a group may be only a fragment of its pathway.

1. L-Serine hydro-lyase (adding indoleglycerol-phosphate) (rxn00474), EC 4.2.1.20
   L-Serine + indol => H2O + L-Tryptophan  (cytosol)

2. L-Arogenate hydro-lyase (decarboxylating) (rxn00490), EC 4.2.1.51, 4.2.1.91
   H+ + Pretyrosine => H2O + CO2 + L-Phenylalanine  (cytosol)

3. Phosphoenolpyruvate:D-erythrose-4-phosphate (rxn01332), EC 2.5.1.54, 4.1.2.15
   H2O + Phosphoenolpyruvate + D-Erythrose4-phosphate => Phosphate + H+ + DAHP  (cytosol)

4. 2-Dehydro-3-deoxy-D-arabino-heptonate 7-phosphate phosphate-lyase (rxn02212), EC 4.2.3.4, 4.6.1.3
   DAHP => Phosphate + H+ + 5-Dehydroquinate  (cytosol)

5. 3-Dehydroquinate hydro-lyase (rxn02213), EC 4.2.1.10
   5-Dehydroquinate => H2O + 3-Dehydroshikimate  (cytosol)

6. Shikimate:NADP+ 5-oxidoreductase (rxn01740), EC 1.1.1.25, 1.1.1.282
   NADP + Shikimate <=> NADPH + H+ + 3-Dehydroshikimate  (cytosol)

7. (1S,2R)-1-C-(indol-3-yl)glycerol 3-phosphate (rxn01682), EC 4.1.2.8, 4.2.1.20
   Glyceraldehyde3-phosphate + indol => Indoleglycerol phosphate  (cytosol)

8. ATP:shikimate 3-phosphotransferase (rxn01739), EC 2.7.1.71
   ATP + Shikimate => ADP + 3-phosphoshikimate  (cytosol)

9. Phosphoenolpyruvate:3-phosphoshikimate (rxn02476), EC 2.5.1.19
   Phosphoenolpyruvate + 3-phosphoshikimate <=> Phosphate + H+ + 5-O--1-Carboxyvinyl-3-phosphoshikimate  (cytosol)

10. 5-O-(1-Carboxyvinyl)-3-phosphoshikimate phosphate-lyase (rxn01255), EC 4.2.3.5
   5-O--1-Carboxyvinyl-3-phosphoshikimate => Phosphate + H+ + Chorismate  (cytosol)

11. Chorismate pyruvate-lyase (amino-accepting) (rxn00726), EC 4.1.3.27
   NH3 + Chorismate => H2O + Pyruvate + H+ + Anthranilate  (cytosol)

12. Chorismate pyruvate-lyase (amino-accepting) (rxn00727), EC 4.1.3.27
   L-Glutamine + Chorismate => Pyruvate + L-Glutamate + H+ + Anthranilate  (cytosol)

13. Chorismate pyruvatemutase (rxn01256), EC 5.4.99.5
   Chorismate => Prephenate  (cytosol)

14. Prephenate hydro-lyase (decarboxylating) (rxn01000), EC 4.2.1.51, 4.2.1.91
   H+ + Prephenate => H2O + CO2 + Phenylpyruvate  (cytosol)

15. Prephenate:NAD+ oxidoreductase(decarboxylating) (rxn01268), EC 1.3.1.12, 1.3.1.43, 1.3.1.52
   NAD + Prephenate => NADH + CO2 + p-hydroxyphenylpyruvate  (cytosol)

16. N-(5-Phospho-beta-D-ribosyl)anthranilate ketol-isomerase (rxn02508), EC 5.3.1.24
   N-5-phosphoribosyl-anthranilate <=> 1-(2-carboxyphenylamino)-1-deoxyribulose 5-phosphate  (cytosol)

17. 1-(2-Carboxyphenylamino)-1-deoxy-D-ribulose-5-phosphate (rxn02507), EC 4.1.1.48
   H+ + 1-(2-carboxyphenylamino)-1-deoxyribulose 5-phosphate => H2O + CO2 + Indoleglycerol phosphate  (cytosol)